Pathway: Glycerophospholipid metabolism - Bacteroides cellulosilyticus
KEGG pathway bcel00564
Organism: Bacteroides cellulosilyticus (Prokaryotes > Bacteria > Bacteroidota > Bacteroides)
The steps and any description are KEGG's general ones. This genome's genes are matched to them by orthology.
Class: Metabolism > Lipid metabolism

Phosphatidylethanolamine (PE) biosynthesis, PA => PS => PE (module M00093, complete in this genome):
1. Phosphatidate => CDP-diacylglycerol. CTP + Phosphatidate <=> Diphosphate + CDP-diacylglycerol (R01799, EC 2.7.7.41). Catalysed by phosphatidate cytidylyltransferase: cdsA (BcellWH2_03935).
2. CDP-diacylglycerol => Phosphatidylserine. CDP-diacylglycerol + L-Serine <=> CMP + Phosphatidylserine (R01800, EC 2.7.8.8). Catalysed by CDP-diacylglycerol---serine O-phosphatidyltransferase: BcellWH2_03848.
3. Phosphatidylserine => Phosphatidylethanolamine. Phosphatidylserine <=> Phosphatidylethanolamine + CO2 (R02055, EC 4.1.1.65). Catalysed by phosphatidylserine decarboxylase: BcellWH2_03849.

Further reactions:
  1,2-Diacyl-sn-glycerol => Phosphatidate. ATP + 1,2-Diacyl-sn-glycerol <=> ADP + Phosphatidate (R02240, EC 2.7.1.107). Catalysed by diacylglycerol kinase (ATP): dgkA (BcellWH2_00313).
  sn-Glycero-3-phosphocholine => sn-Glycerol 3-phosphate + Choline. sn-Glycero-3-phosphocholine + H2O <=> Choline + sn-Glycerol 3-phosphate (R01030, EC 3.1.4.46). Catalysed by glycerophosphoryl diester phosphodiesterase: BcellWH2_00741, glpQ1_1 (BcellWH2_01097), glpQ1_3 (BcellWH2_02985), glpQ1_4 (BcellWH2_02986), glpQ1_5 (BcellWH2_03178), BcellWH2_05260.
  sn-Glycerol 3-phosphate <=> Glycerone phosphate. sn-Glycerol 3-phosphate + NAD+ <=> Glycerone phosphate + NADH + H+ (R00842, EC 1.1.1.94). Catalysed by glycerol-3-phosphate dehydrogenase (NAD(P)+): gpsA (BcellWH2_01582).
  1-Acyl-sn-glycerol 3-phosphate => Phosphatidate. Phosphatidate + CoA <=> 1-Acyl-sn-glycerol 3-phosphate + Acyl-CoA (R02241, EC 2.3.1.51). Catalysed by 1-acyl-sn-glycerol-3-phosphate acyltransferase: plsC (BcellWH2_01037).
  sn-Glycerol 3-phosphate <=> Glycerone phosphate. sn-Glycerol 3-phosphate + NADP+ <=> Glycerone phosphate + NADPH + H+ (R00844, EC 1.1.1.94). Catalysed by glycerol-3-phosphate dehydrogenase (NAD(P)+): gpsA.
  sn-Glycerol 3-phosphate => CDP-glycerol. CTP + sn-Glycerol 3-phosphate <=> Diphosphate + CDP-glycerol (R00856, EC 2.7.7.39). Catalysed by glycerol-3-phosphate cytidylyltransferase: tagD_1 (BcellWH2_00393), tagD_2 (BcellWH2_02468).
  sn-Glycero-3-phosphoethanolamine => Ethanolamine + sn-Glycerol 3-phosphate. sn-Glycero-3-phosphoethanolamine + H2O <=> Ethanolamine + sn-Glycerol 3-phosphate (R01470, EC 3.1.4.46). Catalysed by glycerophosphoryl diester phosphodiesterase: BcellWH2_00741, glpQ1_1, glpQ1_3, glpQ1_4, glpQ1_5, BcellWH2_05260.
  Phosphatidylglycerophosphate => Phosphatidylglycerol. Phosphatidylglycerophosphate + H2O <=> Phosphatidylglycerol + Orthophosphate (R02029, EC 3.1.3.27). Catalysed by phosphatidylglycerophosphatase A: pgpA (BcellWH2_01064).
  Phosphatidylglycerol => Cardiolipin. 2 Phosphatidylglycerol <=> Cardiolipin + Glycerol (R07390, EC 2.7.8.-). Catalysed by cardiolipin synthase A/B: cls (BcellWH2_01521), clsA (BcellWH2_03889).

Modules complete in this genome:
  Phosphatidylethanolamine (PE) biosynthesis, PA => PS => PE (M00093)
